APOBEC3D: predicted functional interactions
Reactome functional interaction network. Organism: Homo sapiens.

- APOBEC3D has a predicted functional interaction (classifier score) with APOBEC3B (0.89), APOBEC3C (0.95), APOBEC3F (0.91), APOBEC3G (0.89), MOV10 (0.89).